Organism: Homo sapiens

Components:
1. RCVRN (Recoverin, UniProt P35243)
2. SCRN3 (Secernin-3, UniProt Q0VDG4)

hu.MAP: huMAP3_00450.1
Evidence: machine learning method evidence used in automatic assertion (ECO:0008004)

Complex: Predicted complex RCVRN-SCRN3
Complex Portal accession: CPX-21576